Chondroitin sulfate biosynthesis in Panurus biarmicus

Class: Glycan metabolism. Proteins placed by automatic annotation (unreviewed entries).

Member: protein xylosyltransferase (EC 2.4.2.26). Genes: Xylt2 (PANBIA_R02822, A0A7K6LZ90), Xylt1 (PANBIA_R00297, A0A7K6LZQ4)
  L-seryl-[protein] + UDP-alpha-D-xylose = 3-O-(beta-D-xylosyl)-L-seryl-[protein] + UDP + H(+) [RHEA:50192]
